Solute transport > primary active transport > P-type ATPase superfamily > P1 family
Zea mays, MapMan bin assignment (PLAZA 5.0)

Identifier: 24.1.2.1
Parent bin: Solute transport > primary active transport > P-type ATPase superfamily
Child terms with annotated genes: Solute transport > primary active transport > P-type ATPase superfamily > P1 family > P1B-type heavy metal cation-transporting ATPase (HMA) (17)

Solute transport > primary active transport > P-type ATPase superfamily > P1 family > P1B-type heavy metal cation-transporting ATPase (HMA) (17):
LOC100501494, Zm00001eb011190, Zm00001eb270710, LOC103647209, LOC100274413, LOC103640187, Zm00001eb290790, LOC103647210, LOC103646092, LOC100501149, LOC103626849, LOC100381708, LOC100383364, LOC100191729, Zm00001eb431150, Zm00001eb184960, LOC100273554
